Pantothenate and CoA biosynthesis - Shinella zoogloeoides
KEGG pathway szo00770
Organism: Shinella zoogloeoides (Prokaryotes > Bacteria > Alphaproteobacteria > Shinella)
Genes are placed on KEGG's reference pathway by orthology. The organism may not use every step.
Class: Metabolism > Metabolism of cofactors and vitamins

Coenzyme A biosynthesis, pantothenate => CoA (module M00120, complete in this genome):
Step 1: Pantothenate => D-4'-Phosphopantothenate. ATP + Pantothenate <=> ADP + D-4'-Phosphopantothenate (R03018, EC 2.7.1.33). Catalysed by type I pantothenate kinase: coaA (K8M09_17540).
Step 2: D-4'-Phosphopantothenate => (R)-4'-Phosphopantothenoyl-L-cysteine. CTP + D-4'-Phosphopantothenate + L-Cysteine <=> CMP + Diphosphate + (R)-4'-Phosphopantothenoyl-L-cysteine (R04231, EC 6.3.2.5). Catalysed by phosphopantothenoylcysteine decarboxylase / phosphopantothenate---cysteine ligase: coaBC (K8M09_19600).
Step 3: (R)-4'-Phosphopantothenoyl-L-cysteine => Pantetheine 4'-phosphate. (R)-4'-Phosphopantothenoyl-L-cysteine <=> Pantetheine 4'-phosphate + CO2 (R03269, EC 4.1.1.36). Catalysed by phosphopantothenoylcysteine decarboxylase / phosphopantothenate---cysteine ligase: coaBC.
Step 4: Pantetheine 4'-phosphate <=> Dephospho-CoA. ATP + Pantetheine 4'-phosphate <=> Diphosphate + Dephospho-CoA (R03035, EC 2.7.7.3). Catalysed by pantetheine-phosphate adenylyltransferase: coaD (K8M09_08075).
Step 5: Dephospho-CoA => CoA. ATP + Dephospho-CoA <=> ADP + CoA (R00130, EC 2.7.1.24). Catalysed by dephospho-CoA kinase: coaE (K8M09_17315).

Pyrimidine degradation, uracil => beta-alanine, thymine => 3-aminoisobutanoate (module M00046, complete in this genome):
Step 1: Uracil <=> 5,6-Dihydrouracil. 5,6-Dihydrouracil + NAD+ <=> Uracil + NADH + H+ (R00977, EC 1.3.1.1). Catalysed by dihydropyrimidine dehydrogenase (NAD+) subunit PreT: K8M09_12700; dihydropyrimidine dehydrogenase (NAD+) subunit PreA: preA (K8M09_12705).
Step 2: 5,6-Dihydrouracil => 3-Ureidopropionate. 5,6-Dihydrouracil + H2O <=> 3-Ureidopropionate (R02269, EC 3.5.2.2). Catalysed by dihydropyrimidinase: hydA (K8M09_12750).
Step 3: 3-Ureidopropionate => beta-Alanine. 3-Ureidopropionate + H2O <=> beta-Alanine + CO2 + Ammonia (R00905, EC 3.5.1.6). Catalysed by beta-ureidopropionase / N-carbamoyl-L-amino-acid hydrolase: K8M09_10795, K8M09_12740.
Step 4: New starting compound: Thymine => (R)-5,6-Dihydrothymine. (R)-5,6-Dihydrothymine + NAD+ <=> Thymine + NADH + H+ (R11026, EC 1.3.1.1). Catalysed by dihydropyrimidine dehydrogenase (NAD+) subunit PreT: K8M09_12700; dihydropyrimidine dehydrogenase (NAD+) subunit PreA: preA.
Step 5: (R)-5,6-Dihydrothymine => (R)-3-Ureidoisobutyrate. (R)-5,6-Dihydrothymine + H2O <=> (R)-3-Ureidoisobutyrate (R03055, EC 3.5.2.2). Catalysed by dihydropyrimidinase: hydA.
Step 6: (R)-3-Ureidoisobutyrate => (R)-3-Amino-2-methylpropanoate. (R)-3-Ureidoisobutyrate + H2O <=> (R)-3-Amino-2-methylpropanoate + CO2 + Ammonia (R04666, EC 3.5.1.6). Catalysed by beta-ureidopropionase / N-carbamoyl-L-amino-acid hydrolase: K8M09_10795, K8M09_12740.

Pantothenate biosynthesis, valine/L-aspartate => pantothenate (module M00119, partly present):
Step 1: L-Valine <=> 3-Methyl-2-oxobutanoic acid. L-Valine + 2-Oxoglutarate <=> 3-Methyl-2-oxobutanoic acid + L-Glutamate (R01214, EC 2.6.1.42). Catalysed by branched-chain amino acid aminotransferase: K8M09_04315.
Step 2: 3-Methyl-2-oxobutanoic acid => 2-Dehydropantoate. 5,10-Methylenetetrahydrofolate + 3-Methyl-2-oxobutanoic acid + H2O <=> Tetrahydrofolate + 2-Dehydropantoate (R01226, EC 2.1.2.11). Catalysed by 3-methyl-2-oxobutanoate hydroxymethyltransferase: panB (K8M09_10395).
Step 3: 2-Dehydropantoate <=> (R)-Pantoate. Reaction R02472. No gene is listed for this step.
Step 4: New starting compound: L-Aspartate => beta-Alanine. Reaction R00489. No gene is listed for this step.
Step 5: (R)-Pantoate + beta-Alanine => Pantothenate. ATP + (R)-Pantoate + beta-Alanine <=> AMP + Diphosphate + Pantothenate (R02473, EC 6.3.2.1). Catalysed by pantoate--beta-alanine ligase: panC (K8M09_10400).

Further reactions:
  3-Aminopropanal => beta-Alanine. 3-Aminopropanal + NAD+ + H2O <=> beta-Alanine + NADH + H+ (R00904, EC 1.2.1.3). Catalysed by aldehyde dehydrogenase (NAD+): K8M09_20110.
  Pantetheine 4'-phosphate <=> Dephospho-CoA. Dephospho-CoA + H2O <=> Pantetheine 4'-phosphate + AMP (R03036, EC 3.6.1.9). Catalysed by nucleoside triphosphate diphosphatase: mazG (K8M09_07755).
  CoA + Apo-[acyl-carrier protein] => Acyl-carrier protein + Adenosine 3',5'-bisphosphate. CoA + Apo-[acyl-carrier protein] <=> Adenosine 3',5'-bisphosphate + Acyl-carrier protein (R01625, EC 2.7.8.7). Catalysed by holo-[acyl-carrier protein] synthase: acpS (K8M09_04975).
  Pyruvate => (S)-2-Acetolactate. (S)-2-Acetolactate + CO2 <=> 2 Pyruvate (R00226, EC 2.2.1.6). Catalysed by acetolactate synthase I/II/III large subunit: K8M09_01180, K8M09_10130, K8M09_10640, K8M09_12950; acetolactate synthase I/III small subunit: ilvN (K8M09_10125).
  (S)-2-Acetolactate => (R)-2,3-Dihydroxy-3-methylbutanoate. (R)-2,3-Dihydroxy-3-methylbutanoate + NADP+ <=> (S)-2-Acetolactate + NADPH + H+ (R04439, EC 1.1.1.86). Catalysed by ketol-acid reductoisomerase: ilvC (K8M09_10040).
  (R)-2,3-Dihydroxy-3-methylbutanoate => 3-Methyl-2-oxobutanoic acid. (R)-2,3-Dihydroxy-3-methylbutanoate <=> 3-Methyl-2-oxobutanoic acid + H2O (R04441, EC 4.2.1.9). Catalysed by dihydroxy-acid dehydratase: ilvD (K8M09_13855).
  Pantetheine => Pantetheine 4'-phosphate. ATP + Pantetheine <=> ADP + Pantetheine 4'-phosphate (R02971, EC 2.7.1.33). Catalysed by type I pantothenate kinase: coaA.
  N-((R)-Pantothenoyl)-L-cysteine => (R)-4'-Phosphopantothenoyl-L-cysteine. ATP + N-((R)-Pantothenoyl)-L-cysteine <=> ADP + (R)-4'-Phosphopantothenoyl-L-cysteine (R04391, EC 2.7.1.33). Catalysed by type I pantothenate kinase: coaA.

Compounds on the reference map, across all species:
CoA; Pyruvate; L-Aspartate; Adenosine 3',5'-bisphosphate; L-Cysteine; beta-Alanine; Uracil; 3-Methyl-2-oxobutanoic acid; L-Valine; Acyl-carrier protein; 5,6-Dihydrouracil; (R)-Pantoate; Spermine; Pantetheine; Pantothenate; Dephospho-CoA; 2-Dehydropantoate; (R)-4-Dehydropantoate; (R)-3,3-Dimethylmalate; Pantetheine 4'-phosphate; 3-Ureidopropionate; D-4'-Phosphopantothenate; Apo-[acyl-carrier protein]; N-((R)-Pantothenoyl)-L-cysteine; (R)-2,3-Dihydroxy-3-methylbutanoate; (R)-4'-Phosphopantothenoyl-L-cysteine; 3-Aminopropanal; Pantothenol; (S)-2-Acetolactate; (R)-4-Phosphopantoate

Modules complete in this genome:
  Valine/isoleucine biosynthesis, pyruvate => valine / 2-oxobutanoate => isoleucine (M00019)
  Pyrimidine degradation, uracil => beta-alanine, thymine => 3-aminoisobutanoate (M00046)
  Coenzyme A biosynthesis, pantothenate => CoA (M00120)

Related pathways:
  Glycolysis / Gluconeogenesis; Pyrimidine metabolism; Alanine, aspartate and glutamate metabolism; Cysteine and methionine metabolism; Arginine and proline metabolism; beta-Alanine metabolism; Propanoate metabolism
